Heme O biosynthesis in Teichococcus rhizosphaerae

Class: Porphyrin-containing compound metabolism. Proteins placed by automatic annotation (unreviewed entries).

Sub-pathway: heme O from protoheme
Step 1 of 1: heme o synthase (EC 2.5.1.141). Genes: ctaB (CR162_19525, A0A2C7A9I3)
  heme b + (2E,6E)-farnesyl diphosphate + H2O = Fe(II)-heme o + diphosphate [RHEA:28070]
